Taurine and hypotaurine metabolism - Staphylococcus casei
KEGG pathway scaq00430
Organism: Staphylococcus casei (Prokaryotes > Bacteria > Bacilli > Staphylococcus)
Projected from a reference pathway through KEGG orthologs, so not all of it need apply to this organism.
Class: Metabolism > Metabolism of other amino acids

[Phosphate acetyltransferase-acetate kinase pathway, acetyl-CoA => acetate (module M00579, complete in this genome)]
1. Acetyl-CoA <=> Acetyl phosphate. Acetyl-CoA + Orthophosphate <=> CoA + Acetyl phosphate (R00230, EC 2.3.1.8). Catalysed by phosphate acetyltransferase: pta (QMO72_11360).
2. Acetyl phosphate <=> Acetate. ATP + Acetate <=> ADP + Acetyl phosphate (R00315, EC 2.7.2.1). Catalysed by acetate kinase: QMO72_05995.

[Further reactions]
L-Glutamate => 2-Oxoglutarate. L-Glutamate + NAD+ + H2O <=> 2-Oxoglutarate + Ammonia + NADH + H+ (R00243, EC 1.4.1.2). Catalysed by glutamate dehydrogenase: QMO72_09765, QMO72_11550.
Taurine => 5-L-Glutamyl-taurine. (5-L-Glutamyl)-peptide + Taurine <=> Peptide + 5-L-Glutamyl-taurine (R01687, EC 2.3.2.2). Catalysed by gamma-glutamyltranspeptidase / glutathione hydrolase: ggt (QMO72_00920), QMO72_02015.
L-Alanine <=> Pyruvate. L-Alanine + NAD+ + H2O <=> Pyruvate + Ammonia + NADH + H+ (R00396, EC 1.4.1.1). Catalysed by alanine dehydrogenase: ald (QMO72_06015).

[Modules complete in this genome]
Phosphate acetyltransferase-acetate kinase pathway, acetyl-CoA => acetate (M00579)
